Organism: Homo sapiens

Components:
1. ETFA (Electron transfer flavoprotein subunit alpha, mitochondrial, UniProt P13804)
2. ETFB (Electron transfer flavoprotein subunit beta, UniProt P38117)
3. C8orf82 (UPF0598 protein C8orf82, UniProt Q6P1X6)

hu.MAP: huMAP3_03874.1
Evidence: machine learning method evidence used in automatic assertion (ECO:0008004)

Complex: Predicted complex C8orf82-ETFA-ETFB
Complex Portal accession: CPX-17820